Cofactor and Prosthetic Group Biosynthesis in Liberibacter crescens BT 1
Subsystem of EMBL GEMs Liberibacter crescens BT 1, a genome-scale metabolic model of Liberibacter crescens BT 1. It holds 100 reactions and 72 genes.
The model file names no subsystems; reactions are grouped by the subsystem or pathway that their identifiers have in BiGG, VMH, KEGG or MetaCyc, so a group may be only a fragment of its pathway.

1. 4-amino-4-deoxychorismate synthase (ADCS), EC 2.6.1.85
   Chorismate + L-Glutamine → 4-amino-4-deoxychorismate + L-Glutamate  (cytosol)
   Genes: WP_081583166.1

2. 4-aminobenzoate synthase (ADCL), EC 4.1.3.38
   4-amino-4-deoxychorismate → 4-Aminobenzoate + H+ + Pyruvate  (cytosol)
   Genes: WP_015273426.1 or WP_081583166.1

3. Dihydropteroate synthase (DHPS2), EC 2.5.1.15
   4-Aminobenzoate + 6-hydroxymethyl-dihydropterin pyrophosphate → Dihydropteroate + Diphosphate  (cytosol)
   Genes: WP_015273230.1

4. Dihydrofolate synthase (DHFS), EC 6.3.2.17
   ATP + Dihydropteroate + L-Glutamate → ADP + 7,8-Dihydrofolate + H+ + Phosphate  (cytosol)
   Genes: WP_015273230.1

5. Dihydrofolate reductase (DHFR), EC 1.5.1.3
   7,8-Dihydrofolate + H+ + Nicotinamide adenine dinucleotide phosphate - reduced ⇌ Nicotinamide adenine dinucleotide phosphate + 5,6,7,8-Tetrahydrofolate  (cytosol)
   Genes: WP_015273054.1

6. 1-deoxy-D-xylulose 5-phosphate synthase (DXPS), EC 2.2.1.7
   Glyceraldehyde 3-phosphate + H+ + Pyruvate → CO2 + 1-deoxy-D-xylulose 5-phosphate  (cytosol)

7. Pyridoxine 5'-phosphate synthase (PDX5PS)
   1-deoxy-D-xylulose 5-phosphate + Nicotinamide adenine dinucleotide + O-Phospho-4-hydroxy-L-threonine → CO2 + H+ + 2 H2O + Nicotinamide adenine dinucleotide - reduced + Pyridoxine 5'-phosphate + Phosphate  (cytosol)
   Genes: WP_015272557.1 and WP_015272659.1

8. Pyridoxine 5'-phosphate oxidase (PDX5POi), EC 1.4.3.5
   O2 + Pyridoxine 5'-phosphate → Hydrogen peroxide + Pyridoxal 5'-phosphate  (cytosol)
   Genes: WP_015272716.1 or WP_051012153.1

9. D-alanine transaminase (ALATA_D2)
   D-Alanine + Pyridoxal 5'-phosphate → Pyridoxamine 5'-phosphate + Pyruvate  (cytosol)
   Genes: WP_015273506.1

10. Pyridoxamine 5'-phosphate oxidase (PYAM5PO), EC 1.4.3.5
   H2O + O2 + Pyridoxamine 5'-phosphate → Hydrogen peroxide + Ammonium + Pyridoxal 5'-phosphate  (cytosol)
   Genes: WP_015272716.1 or WP_051012153.1

11. Alanine transaminase (ALATA_L2)
   L-Alanine + Pyridoxal 5'-phosphate → Pyridoxamine 5'-phosphate + Pyruvate  (cytosol)
   Genes: WP_015273506.1

12. Thiazole phosphate synthesis (THZPSN)
   ATP + L-Cysteine + 1-deoxy-D-xylulose 5-phosphate + L-Tyrosine → 4-Methyl-5-(2-phosphoethyl)-thiazole + L-Alanine + AMP + CO2 + H+ + H2O + Diphosphate + 4-Hydroxy-benzyl alcohol  (cytosol)
   Genes: WP_015272523.1

13. Thiamine-phosphate diphosphorylase (TMPPP), EC 2.5.1.3
   2-Methyl-4-amino-5-hydroxymethylpyrimidine diphosphate + 4-Methyl-5-(2-phosphoethyl)-thiazole + H+ → Diphosphate + Thiamin monophosphate  (cytosol)
   Genes: WP_015272505.1 or WP_015272506.1

14. Thiamine-phosphate kinase (TMPK), EC 2.7.4.16
   ATP + Thiamin monophosphate → ADP + Thiamine diphosphate  (cytosol)

15. Gamma-glutamylcysteine synthetase (GLUCYS), EC 6.3.2.2
   ATP + L-Cysteine + L-Glutamate → ADP + Gamma-L-Glutamyl-L-cysteine + H+ + Phosphate  (cytosol)

16. Glutathione synthetase (GTHS), EC 6.3.2.3
   ATP + Gamma-L-Glutamyl-L-cysteine + Glycine → ADP + Reduced glutathione + H+ + Phosphate  (cytosol)
   Genes: WP_015272597.1

17. Glutathione oxidoreductase (GTHOr), EC 1.8.1.7
   Oxidized glutathione + H+ + Nicotinamide adenine dinucleotide phosphate - reduced ⇌ 2 Reduced glutathione + Nicotinamide adenine dinucleotide phosphate  (cytosol)
   Genes: WP_015273156.1

18. Glutamyl-tRNA synthetase (GLUTRS), EC 6.1.1.24
   ATP + L-Glutamate + TRNA (Glu) → AMP + L-Glutamyl-tRNA(Glu) + Diphosphate  (cytosol)
   Genes: WP_015273060.1

19. Glutamyl-tRNA reductase (GLUTRR), EC 1.2.1.70
   L-Glutamyl-tRNA(Glu) + H+ + Nicotinamide adenine dinucleotide phosphate - reduced → L-Glutamate 1-semialdehyde + Nicotinamide adenine dinucleotide phosphate + TRNA (Glu)  (cytosol)

20. Glutamate-1-semialdehyde aminotransferase (G1SAT), EC 5.4.3.8
   L-Glutamate 1-semialdehyde ⇌ 5-Amino-4-oxopentanoate  (cytosol)

21. Porphobilinogen synthase (PPBNGS), EC 4.2.1.24
   2 5-Amino-4-oxopentanoate → H+ + 2 H2O + Porphobilinogen  (cytosol)
   Genes: WP_015273510.1

22. Hydroxymethylbilane synthase (HMBS), EC 4.3.1.8
   H2O + 4 Porphobilinogen → Hydroxymethylbilane + 4 Ammonium  (cytosol)
   Genes: WP_041770687.1

23. Uroporphyrinogen-III synthase (UPP3S), EC 4.2.1.75
   Hydroxymethylbilane → H2O + Uroporphyrinogen III  (cytosol)

24. Uroporphyrinogen decarboxylase (uroporphyrinogen III) (UPPDC1), EC 4.1.1.37
   4 H+ + Uroporphyrinogen III → 4 CO2 + Coproporphyrinogen III  (cytosol)
   Genes: WP_041771213.1

25. Coproporphyrinogen oxidase (O2 required) (CPPPGO), EC 1.3.3.3
   Coproporphyrinogen III + 2 H+ + O2 → 2 CO2 + 2 H2O + Protoporphyrinogen IX  (cytosol)
   Genes: WP_015273260.1 or WP_015273611.1

26. Protoporphyrinogen oxidase (aerobic) (PPPGO), EC 1.3.3.4
   1.5 O2 + Protoporphyrinogen IX → 3 H2O + Protoporphyrin  (cytosol)
   Genes: WP_015272700.1 or WP_015273794.1

27. Ferrochelatase (FCLT), EC 4.99.1.1
   Fe2+ + Protoporphyrin → 2 H+ + Protoheme  (cytosol)
   Genes: WP_041771052.1

28. Heme O synthase (HEMEOS), EC 2.5.1.-
   Farnesyl diphosphate + H2O + Protoheme → Heme O + Diphosphate  (cytosol)
   Genes: WP_015272643.1

29. Oxygen Independent coproporphyrinogen-III oxidase (CPPPGO2), EC 1.3.99.22
   2 S-Adenosyl-L-methionine + Coproporphyrinogen III → 2 CO2 + 2 5'-Deoxyadenosine + 2 L-Methionine + Protoporphyrinogen IX  (cytosol)
   Genes: WP_015273611.1

30. 5'-deoxyadenosine nuclosidase (5DOAN)
   5'-Deoxyadenosine + H2O → 5'-deoxyribose + Adenine  (cytosol)

31. O-Phospho-4-hydroxy-L-threonine:2-oxoglutarate aminotransferase (OHPBAT), EC 2.6.1.52
   L-Glutamate + 2-Oxo-3-hydroxy-4-phosphobutanoate ⇌ 2-Oxoglutarate + O-Phospho-4-hydroxy-L-threonine  (cytosol)

32. 4-Hydroxy-L-threonine synthase (4HTHRS), EC 4.2.3.1
   H2O + O-Phospho-4-hydroxy-L-threonine → 4-Hydroxy-L-threonine + Phosphate  (cytosol)
   Genes: WP_015272519.1

33. 4-Hydroxy-L-threonine kinase (4HTHRK), EC 2.7.1
   4-Hydroxy-L-threonine + ATP → ADP + H+ + O-Phospho-4-hydroxy-L-threonine  (cytosol)

34. S-adenosylmethione:2-demthylmenaquinole methyltransferase (menaquinone 8) (AMMQLT8), EC 2.1.1.163
   2-Demethylmenaquinol 8 + S-Adenosyl-L-methionine → S-Adenosyl-L-homocysteine + H+ + Menaquinol 8  (cytosol)
   Genes: WP_015273606.1

35. 4-amino-2-methyl-5-phosphomethylpyrimidine synthetase (AMPMS)
   5-amino-1-(5-phospho-D-ribosyl)imidazole + H2O → 4-Amino-2-methyl-5-phosphomethylpyrimidine + 2 Formate + 4 H+  (cytosol)
   Genes: WP_041770890.1

36. Phosphomethylpyrimidine kinase (PMPK), EC 2.7.4.7
   4-Amino-2-methyl-5-phosphomethylpyrimidine + ATP → 2-Methyl-4-amino-5-hydroxymethylpyrimidine diphosphate + ADP  (cytosol)
   Genes: WP_015272505.1

37. 4-amino-2-methyl-5-phosphomethylpyrimidine synthetase (AMPMS2)
   5-amino-1-(5-phospho-D-ribosyl)imidazole + H2O + Nicotinamide adenine dinucleotide → 4-Amino-2-methyl-5-phosphomethylpyrimidine + 2 Formate + 3 H+ + Nicotinamide adenine dinucleotide - reduced  (cytosol)
   Genes: WP_041770890.1

38. Aspartate 1-decarboxylase (ASP1DC), EC 4.1.1.15
   L-Aspartate + H+ → Beta-Alanine + CO2  (cytosol)
   Genes: WP_015272819.1

39. Pantothenate synthase (PANTS), EC 6.3.2.1
   Beta-Alanine + ATP + (R)-Pantoate → AMP + H+ + (R)-Pantothenate + Diphosphate  (cytosol)
   Genes: WP_015272818.1

40. Pantothenate kinase (PNTK), EC 2.7.1.33
   ATP + (R)-Pantothenate → D-4'-Phosphopantothenate + ADP + H+  (cytosol)
   Genes: WP_015273771.1

41. Phosphopantothenate-cysteine ligase (PPNCL2), EC 6.3.2.5
   D-4'-Phosphopantothenate + CTP + L-Cysteine → N-((R)-4-Phosphopantothenoyl)-L-cysteine + CMP + H+ + Diphosphate  (cytosol)
   Genes: WP_015273604.1

42. Phosphopantothenoylcysteine decarboxylase (PPCDC), EC 4.1.1.36
   N-((R)-4-Phosphopantothenoyl)-L-cysteine + H+ → CO2 + Pantetheine 4'-phosphate  (cytosol)
   Genes: WP_015273604.1

43. Pantetheine-phosphate adenylyltransferase (PTPATi), EC 2.7.7.3
   ATP + H+ + Pantetheine 4'-phosphate → Dephospho-CoA + Diphosphate  (cytosol)
   Genes: WP_015272804.1

44. Dephospho-CoA kinase (DPCOAK), EC 2.7.1.24
   ATP + Dephospho-CoA → ADP + Coenzyme A + H+  (cytosol)
   Genes: WP_015273790.1

45. Biotin synthase (ala-L producing) (BTS2)
   L-Cysteine + Dethiobiotin → L-Alanine + Biotin + 2 H+  (cytosol)
   Genes: WP_015273741.1

46. Biotin synthase (BTS3r), EC 2.8.1.6
   Dethiobiotin + 2 Sulfur ⇌ Biotin + Hydrogen sulfide  (cytosol)

47. Biotin synthase (BTS4), EC 2.8.1.6
   S-Adenosyl-L-methionine + Dethiobiotin + Sulfur → Biotin + 5'-Deoxyadenosine + H+ + L-Methionine  (cytosol)
   Genes: WP_015273741.1

48. 3,4-Dihydroxy-2-butanone-4-phosphate synthase (DB4PS), EC 4.1.99.12
   D-Ribulose 5-phosphate → 3,4-dihydroxy-2-butanone 4-phosphate + Formate + H+  (cytosol)
   Genes: WP_015272644.1

49. Riboflavin synthase (RBFSa), EC 2.5.1.78
   4-(1-D-Ribitylamino)-5-aminouracil + 3,4-dihydroxy-2-butanone 4-phosphate → 6,7-Dimethyl-8-(1-D-ribityl)lumazine + 2 H2O + Phosphate  (cytosol)
   Genes: WP_015273502.1

50. Riboflavin synthase (RBFSb), EC 2.5.1.9
   2 6,7-Dimethyl-8-(1-D-ribityl)lumazine → 4-(1-D-Ribitylamino)-5-aminouracil + Riboflavin  (cytosol)
   Genes: WP_015273502.1 or WP_015273503.1

51. Riboflavin kinase (RBFK), EC 2.7.1.26
   ATP + Riboflavin → ADP + FMN + H+  (cytosol)
   Genes: WP_015272673.1

52. FMN adenylyltransferase (FMNAT), EC 2.7.7.2
   ATP + FMN + H+ → Flavin adenine dinucleotide oxidized + Diphosphate  (cytosol)
   Genes: WP_015272673.1

53. Erythrose 4-phosphate dehydrogenase (E4PD), EC 1.2.1.72
   D-Erythrose 4-phosphate + H2O + Nicotinamide adenine dinucleotide ⇌ 4-Phospho-D-erythronate + 2 H+ + Nicotinamide adenine dinucleotide - reduced  (cytosol)
   Genes: WP_015273635.1

54. Erythronate 4-phosphate (4per) dehydrogenase (PERD), EC 1.1.1.290
   4-Phospho-D-erythronate + Nicotinamide adenine dinucleotide ⇌ H+ + Nicotinamide adenine dinucleotide - reduced + 2-Oxo-3-hydroxy-4-phosphobutanoate  (cytosol)

55. Fe(III) reduction (FE3Ri)
   Flavin adenine dinucleotide reduced + 2 Fe3+ → Flavin adenine dinucleotide oxidized + 2 Fe2+ + 2 H+  (cytosol)

56. SUF [2Fe-2S] Synthesis II (S2FE2SS2)
   ATP + Flavin adenine dinucleotide reduced + 2 Fe2+ + H2O + SufBCD with bound [2Fe-2S] cluster + 2 SufSE with bound sulfur → ADP + Flavin adenine dinucleotide oxidized + 7 H+ + Phosphate + SufBCD with two bound [2Fe-2S] clusters + 2 SufSE sulfur acceptor complex  (cytosol)

57. SUF [4Fe-4S] Reduction (S4FE4SR)
   Flavin adenine dinucleotide reduced + 2 H+ + SufBCD with two bound [2Fe-2S] clusters → Flavin adenine dinucleotide oxidized + SufBCD with bound [4Fe-4S] cluster  (cytosol)
   Genes: WP_015273290.1 and WP_015273291.1 and WP_015273292.1

58. SUF [4Fe-4S] Transfer (S4FE4ST)
   4 H+ + SufBCD with bound [4Fe-4S] cluster → [4Fe-4S] iron-sulfur cluster + SufBCD scaffold complex  (cytosol)
   Genes: WP_015273287.1 and WP_015273290.1 and WP_015273291.1 and WP_015273292.1

59. Lipoate synthase (LIPOS)
   [4Fe-4S] iron-sulfur cluster + 2 S-Adenosyl-L-methionine + H+ + Nicotinamide adenine dinucleotide + Octanoate (protein bound) → [2Fe-2S] iron-sulfur cluster + 2 5'-Deoxyadenosine + 2 Fe2+ + Lipoate (protein bound) + 2 L-Methionine + Nicotinamide adenine dinucleotide - reduced  (cytosol)
   Genes: WP_015273522.1

60. Biotin synthase (BTS5)
   [2Fe-2S] iron-sulfur cluster + S-Adenosyl-L-methionine + Dethiobiotin → [2Fe-1S] desulfurated iron-sulfur cluster + Biotin + 5'-Deoxyadenosine + H+ + L-Methionine  (cytosol)
   Genes: WP_015273741.1

61. SUF [2Fe-2S] regeneration (S2FE2SR)
   [2Fe-1S] desulfurated iron-sulfur cluster + ATP + H2O + SufBCD scaffold complex + SufSE with bound sulfur → ADP + 5 H+ + Phosphate + SufBCD with bound [2Fe-2S] cluster + SufSE sulfur acceptor complex  (cytosol)
   Genes: WP_015272669.1 and WP_015273289.1 and WP_015273290.1 and WP_015273291.1 and WP_015273292.1

62. SUF [2Fe-2S] Transfer (S2FE2ST)
   4 H+ + SufBCD with bound [2Fe-2S] cluster → [2Fe-2S] iron-sulfur cluster + SufBCD scaffold complex  (cytosol)
   Genes: WP_015273287.1 and WP_015273290.1 and WP_015273291.1 and WP_015273292.1

63. SUF Cysteine desulfuration (SCYSDS)
   L-Cysteine + SufSE sulfur acceptor complex → L-Alanine + SufSE with bound sulfur  (cytosol)
   Genes: WP_015272669.1 and WP_015273289.1

64. GDP diphosphokinase (GDPDPK), EC 2.7.6.5
   ATP + GDP → AMP + H+ + Guanosine 3',5'-bis(diphosphate)  (cytosol)
   Genes: WP_015273112.1

65. Guanosine-3',5'-bis(diphosphate) 3'-diphosphatase (PPGPPDP), EC 3.1.7.2
   H2O + Guanosine 3',5'-bis(diphosphate) → GDP + Diphosphate  (cytosol)

66. Glutathione hydralase (periplasmic) (GTHRDHpp), EC 3.4.19, 3.4.19.13
   Reduced glutathione + H2O → Cys-Gly + L-Glutamate  (periplasm)

67. GTP cyclohydrolase I (GTPCI), EC 3.5.4.16
   GTP + H2O → 2-Amino-4-hydroxy-6-(erythro-1,2,3-trihydroxypropyl)dihydropteridine triphosphate + Formate + H+  (cytosol)
   Genes: WP_015273460.1 or WP_015273500.1

68. Dihydroneopterin triphosphate pyrophosphatase (DNTPPA), EC 3.6.1.67
   2-Amino-4-hydroxy-6-(erythro-1,2,3-trihydroxypropyl)dihydropteridine triphosphate + H2O → Dihydroneopterin monophosphate + H+ + Diphosphate  (cytosol)
   Genes: WP_015272752.1 or WP_015272760.1 or WP_015272796.1

69. Dihydroneopterin monophosphate dephosphorylase (DNMPPA), EC 3.6.1.-
   Dihydroneopterin monophosphate + H2O → Dihydroneopterin + Phosphate  (cytosol)
   Genes: WP_015272760.1 or WP_015272796.1

70. Dihydroneopterin aldolase reversible (DHNPA2r), EC 4.1.2.25
   Dihydroneopterin ⇌ 6-hydroxymethyl dihydropterin + Glycolaldehyde  (cytosol)
   Genes: WP_015273229.1

71. 6-hydroxymethyl-dihydropterin pyrophosphokinase (HPPK2), EC 2.7.6.3
   6-hydroxymethyl dihydropterin + ATP → 6-hydroxymethyl-dihydropterin pyrophosphate + AMP + H+  (cytosol)
   Genes: WP_015273228.1

72. GTP cyclohydrolase II (25drapp) (GTPCII2), EC 3.5.4.25
   GTP + 3 H2O → 2,5-Diamino-6-(ribosylamino)-4-(3H)-pyrimidinone 5'-phosphate + Formate + 2 H+ + Diphosphate  (cytosol)
   Genes: WP_015272644.1

73. Diaminohydroxyphosphoribosylaminopryrimidine deaminase (25drapp) (DHPPDA2), EC 3.5.4.26
   2,5-Diamino-6-(ribosylamino)-4-(3H)-pyrimidinone 5'-phosphate + H+ + H2O → 5-Amino-6-(5'-phosphoribosylamino)uracil + Ammonium  (cytosol)
   Genes: WP_015273504.1

74. 5-amino-6-(5-phosphoribosylamino)uracil reductase (APRAUR), EC 1.1.1.193
   5-Amino-6-(5'-phosphoribosylamino)uracil + H+ + Nicotinamide adenine dinucleotide phosphate - reduced → 5-Amino-6-(5'-phosphoribitylamino)uracil + Nicotinamide adenine dinucleotide phosphate  (cytosol)
   Genes: WP_015273504.1

75. Pyrimidine phosphatase (PMDPHT), EC 3.1.3.-
   5-Amino-6-(5'-phosphoribitylamino)uracil + H2O → 4-(1-D-Ribitylamino)-5-aminouracil + Phosphate  (cytosol)

76. GTP diphosphokinase (GTPDPK), EC 2.7.6.5
   ATP + GTP → AMP + Guanosine 3'-diphosphate 5'-triphosphate + H+  (cytosol)
   Genes: WP_015273112.1

77. Guanosine-5'-triphosphate,3'-diphosphate diphosphatase (GTPDPDP), EC 3.6.1.40
   Guanosine 3'-diphosphate 5'-triphosphate + H2O → H+ + Phosphate + Guanosine 3',5'-bis(diphosphate)  (cytosol)
   Genes: WP_051012127.1

78. Hydroxymethylpyrimidine kinase (ATP) (HMPK1), EC 2.7.1.49
   4-Amino-5-hydroxymethyl-2-methylpyrimidine + ATP → 4-Amino-2-methyl-5-phosphomethylpyrimidine + ADP + H+  (cytosol)
   Genes: WP_015272505.1

79. Isopentenyl-diphosphate D-isomerase (IPDDI), EC 5.3.3.2
   Isopentenyl diphosphate ⇌ Dimethylallyl diphosphate  (cytosol)
   Genes: WP_041771084.1

80. Dimethylallyltranstransferase (DMATT), EC 2.5.1.1
   Dimethylallyl diphosphate + Isopentenyl diphosphate → Geranyl diphosphate + Diphosphate  (cytosol)
   Genes: WP_015272489.1

81. Geranyltranstransferase (GRTT), EC 2.5.1.10
   Geranyl diphosphate + Isopentenyl diphosphate → Farnesyl diphosphate + Diphosphate  (cytosol)
   Genes: WP_015272489.1 or WP_015273062.1

82. Octaprenyl pyrophosphate synthase (OCTDPS), EC 2.5.1.90
   Farnesyl diphosphate + 5 Isopentenyl diphosphate → All-trans-Octaprenyl diphosphate + 5 Diphosphate  (cytosol)
   Genes: WP_015272489.1

83. 1,4-dihydroxy-2-naphthoate octaprenyltransferase (DHNAOT)
   1,4-Dihydroxy-2-naphthoate + All-trans-Octaprenyl diphosphate → 2-Demethylmenaquinone 8 + CO2 + H+ + Diphosphate  (cytosol)

84. S-adenosylmethione:2-demethylmenaquinone methyltransferase (AMMQT8_2)
   2-Demethylmenaquinone 8 + S-Adenosyl-L-methionine → S-Adenosyl-L-homocysteine + H+ + Menaquinone 8  (cytosol)
   Genes: WP_015273606.1

85. Hydroxybenzoate octaprenyltransferase (HBZOPT), EC 2.5.1.39
   4-Hydroxybenzoate + All-trans-Octaprenyl diphosphate → 3-Octaprenyl-4-hydroxybenzoate + Diphosphate  (cytosol)
   Genes: WP_015273238.1

86. Octaprenyl-hydroxybenzoate decarboxylase (OPHBDC), EC 4.1.1.98
   3-Octaprenyl-4-hydroxybenzoate + H+ → 2-Octaprenylphenol + CO2  (cytosol)

87. 2-Octaprenylphenol hydroxylase (OPHHX)
   2-Octaprenylphenol + 0.5 O2 → 2-Octaprenyl-6-hydroxyphenol  (cytosol)
   Genes: WP_015273605.1

88. Undecaprenyl diphosphate synthase (UDCPDPS), EC 2.5.1, 2.5.1.31, 2.5.1.
   Farnesyl diphosphate + 8 Isopentenyl diphosphate → 8 Diphosphate + Undecaprenyl diphosphate  (cytosol)
   Genes: WP_015272464.1

89. Lipoyl(octanoyl) transferase (LIPOCT)
   H+ + Octanoyl-ACP (n-C8:0ACP) → Acyl carrier protein + Octanoate (protein bound)  (cytosol)
   Genes: WP_081583174.1

90. 3-methyl-2-oxobutanoate hydroxymethyltransferase (MOHMT), EC 2.1.2.11
   3-Methyl-2-oxobutanoate + H2O + 5,10-Methylenetetrahydrofolate → 2-Dehydropantoate + 5,6,7,8-Tetrahydrofolate  (cytosol)
   Genes: WP_015272817.1

91. 2-dehydropantoate 2-reductase (DPR), EC 1.1.1.169
   2-Dehydropantoate + H+ + Nicotinamide adenine dinucleotide phosphate - reduced → Nicotinamide adenine dinucleotide phosphate + (R)-Pantoate  (cytosol)
   Genes: WP_015272556.1

92. NAD diphosphatase (NADDP), EC 3.6.1.9
   H2O + Nicotinamide adenine dinucleotide → AMP + 2 H+ + NMN  (cytosol)
   Genes: WP_015273020.1

93. Nicotinamide-nucleotide adenylyltransferase (NMNAT), EC 2.7.7.18
   ATP + H+ + NMN → Nicotinamide adenine dinucleotide + Diphosphate  (cytosol)
   Genes: WP_015273627.1

94. NMN nucleosidase (NMNN), EC 3.2.2.14
   H2O + NMN → H+ + Nicotinamide + Alpha-D-Ribose 5-phosphate  (cytosol)

95. Nicotinamidase (NNAM), EC 3.5.1.19
   H2O + Nicotinamide → Nicotinate + Ammonium  (cytosol)
   Genes: WP_015273127.1

96. Nicotinic acid mononucleotide pyrophosphorylase (NAMNPP), EC 6.3.4.21
   ATP + H2O + Nicotinate + 5-Phospho-alpha-D-ribose 1-diphosphate → ADP + Nicotinate D-ribonucleotide + Phosphate + Diphosphate  (cytosol)
   Genes: WP_041770879.1

97. NAD kinase (NADK), EC 2.7.1.23
   ATP + Nicotinamide adenine dinucleotide → ADP + H+ + Nicotinamide adenine dinucleotide phosphate  (cytosol)
   Genes: WP_015272491.1

98. NAD synthase (nh3) (NADS1), EC 6.3.1.5
   ATP + Deamino-NAD+ + Ammonium → AMP + H+ + Nicotinamide adenine dinucleotide + Diphosphate  (cytosol)
   Genes: WP_015273245.1

99. Nmn hydrolysis (NMNR), EC 3.1.3.5
   H2O + NMN → Phosphate + N Ribosylnicotinamide C11H15N2O5  (extracellular space)
   Genes: WP_015273181.1

100. Naphthoate synthase (NPHS), EC 4.1.3.36
   O-Succinylbenzoyl-CoA → Coenzyme A + 1,4-Dihydroxy-2-naphthoate  (cytosol)